MapMan bin: Protein modification > phosphorylation > STE protein kinase superfamily
Species: Pisum sativum
Database: MapMan bin assignment (PLAZA 5.0)
Identifier: 18.4.2
Parent bin: Protein modification > phosphorylation
Child terms with annotated genes: Protein modification > phosphorylation > STE protein kinase superfamily > protein kinase (MAPKK) (7); Protein modification > phosphorylation > STE protein kinase superfamily > protein kinase (MAP3K-MEKK) (21); Protein modification > phosphorylation > STE protein kinase superfamily > protein kinase (MAP4K) (6); Protein modification > phosphorylation > STE protein kinase superfamily > protein kinase (MAP3K-WNK) (14)

Protein modification > phosphorylation > STE protein kinase superfamily > protein kinase (MAPKK) (7):
Psat1g029480, Psat1g050720, Psat1g054880, Psat1g131480, Psat2g078720, Psat4g016480, Psat7g263320

Protein modification > phosphorylation > STE protein kinase superfamily > protein kinase (MAP3K-MEKK) (21):
Psat4g086560, Psat5g135400, Psat2g056200, Psat7g203360, Psat2g166840, Psat1g179120, Psat2g076840, Psat5g092920, Psat7g094400, Psat6g066120, Psat6g209240, Psat4g086600, Psat7g032880, Psat0s212g0080, Psat2g166480, Psat5g046720, Psat5g261680, Psat6g193600, Psat5g062440, Psat5g044960, Psat7g046440

Protein modification > phosphorylation > STE protein kinase superfamily > protein kinase (MAP4K) (6):
Psat7g264440, Psat1g057560, Psat2g132400, Psat5g241840, Psat6g053360, Psat5g292760

Protein modification > phosphorylation > STE protein kinase superfamily > protein kinase (MAP3K-WNK) (14):
Psat2g004160, Psat2g009600, Psat2g051280, Psat3g008200, Psat3g120080, Psat4g162280, Psat5g063120, Psat5g108520, Psat5g116520, Psat5g172920, Psat6g147160, Psat6g207760, Psat7g048160, Psat7g229640
